Lipopolysaccharide biosynthesis in Rhizobium subbaraonis

Class: Bacterial outer membrane biogenesis. Proteins placed by automatic annotation (unreviewed entries).

Member: 3-deoxy-8-phosphooctulonate synthase (EC 2.5.1.55). Genes: kdsA (SAMN05892877_105289, A0A285UAC0)
  D-arabinose 5-phosphate + phosphoenolpyruvate + H2O = 3-deoxy-alpha-D-manno-2-octulosonate-8-phosphate + phosphate [RHEA:14053]
